Organism: Algoriella xinjiangensis. Proteins placed by automatic annotation (unreviewed entries).

Sub-pathway: iminoaspartate from L-aspartate (oxidase route)
Step 1 of 1: L-aspartate oxidase (EC 1.4.3.16). Genes: SAMN05421738_11915 (A0A1I5AWQ4)
  L-aspartate + O2 = iminosuccinate + H2O2 [RHEA:25876]

Sub-pathway: nicotinate D-ribonucleotide from nicotinate
Step 1 of 1: nicotinate phosphoribosyltransferase (EC 6.3.4.21). Genes: pncB (SAMN05421738_102258, A0A1I4TM43)
  5-phospho-alpha-D-ribose 1-diphosphate + nicotinate + ATP + H2O = nicotinate beta-D-ribonucleotide + ADP + phosphate + diphosphate [RHEA:36163]

Sub-pathway: quinolinate from iminoaspartate
Step 1 of 1: quinolinate synthase (EC 2.5.1.72). Genes: nadA (SAMN05421738_11916, A0A1I5AX01)
  iminosuccinate + dihydroxyacetone phosphate = quinolinate + phosphate + 2 H2O + H(+) [RHEA:25888]

Sub-pathway: nicotinate D-ribonucleotide from quinolinate
Step 1 of 1: nicotinate-nucleotide diphosphorylase (carboxylating) (EC 2.4.2.19). Genes: SAMN05421738_11913 (A0A1I5AWJ1)
  nicotinate beta-D-ribonucleotide + CO2 + diphosphate = quinolinate + 5-phospho-alpha-D-ribose 1-diphosphate + 2 H(+) [RHEA:12733]

Sub-pathway: deamido-NAD(+) from nicotinate D-ribonucleotide
Step 1 of 1: nicotinate-nucleotide adenylyltransferase (EC 2.7.7.18). Genes: nadD (SAMN05421738_11821, A0A1I5AQI4)
  nicotinate beta-D-ribonucleotide + ATP + H(+) = deamido-NAD(+) + diphosphate [RHEA:22860]

Sub-pathway: NAD(+) from deamido-NAD(+) (ammonia route)
Step 1 of 1: NAD(+) synthase (EC 6.3.1.5). Genes: SAMN05421738_103172 (A0A1I4UBL2)
  deamido-NAD(+) + NH4(+) + ATP = AMP + diphosphate + NAD(+) + H(+) [RHEA:21188]

Pathway: NAD(+) biosynthesis (cofactor biosynthesis) in Algoriella xinjiangensis.
